A KEGG organism pathway
Organism: Bacillus pacificus (Prokaryotes > Bacteria > Bacilli > Bacillus)
Genes are placed on KEGG's reference pathway by orthology. The organism may not use every step.
Only part of this genome's gene assignments is listed here.

[Reactions]
* L-Tyrosine => L-Tyrosyl-tRNA(Tyr). ATP + L-Tyrosine + tRNA(Tyr) <=> AMP + Diphosphate + L-Tyrosyl-tRNA(Tyr) (R02918, EC 6.1.1.1). Catalysed by tyrosyl-tRNA synthetase: tyrS (LMD38_01465), tyrS (LMD38_03600).
* L-Alanine => L-Alanyl-tRNA. ATP + L-Alanine + tRNA(Ala) <=> AMP + Diphosphate + L-Alanyl-tRNA (R03038, EC 6.1.1.7). Catalysed by alanyl-tRNA synthetase: alaS (LMD38_05065), LMD38_08980.
* L-Arginine => L-Arginyl-tRNA(Arg). ATP + L-Arginine + tRNA(Arg) <=> AMP + Diphosphate + L-Arginyl-tRNA(Arg) (R03646, EC 6.1.1.19). Catalysed by arginyl-tRNA synthetase: argS (LMD38_15720), argS (LMD38_27025).
* L-Aspartate => L-Aspartyl-tRNA(Asn). ATP + L-Aspartate + tRNA(Asn) <=> AMP + Diphosphate + L-Aspartyl-tRNA(Asn) (R03647, EC 6.1.1.23). Catalysed by nondiscriminating aspartyl-tRNA synthetase: aspS (LMD38_15665).
* L-Asparagine => L-Asparaginyl-tRNA(Asn). ATP + L-Asparagine + tRNA(Asn) <=> AMP + Diphosphate + L-Asparaginyl-tRNA(Asn) (R03648, EC 6.1.1.22). Catalysed by asparaginyl-tRNA synthetase: asnS (LMD38_04125).
* L-Asparaginyl-tRNA(Asn) => L-Aspartyl-tRNA(Asn). L-Asparaginyl-tRNA(Asn) + L-Glutamate + Orthophosphate + ADP <=> L-Aspartyl-tRNA(Asn) + L-Glutamine + ATP + H2O (R04212, EC 6.3.5.6). Catalysed by aspartyl-tRNA(Asn)/glutamyl-tRNA(Gln) amidotransferase subunit A: gatA (LMD38_24300); aspartyl-tRNA(Asn)/glutamyl-tRNA(Gln) amidotransferase subunit B: gatB (LMD38_24295); aspartyl-tRNA(Asn)/glutamyl-tRNA(Gln) amidotransferase subunit C: gatC (LMD38_24305).
* L-Cysteine => L-Cysteinyl-tRNA(Cys). ATP + L-Cysteine + tRNA(Cys) <=> AMP + Diphosphate + L-Cysteinyl-tRNA(Cys) (R03650, EC 6.1.1.16). Catalysed by cysteinyl-tRNA synthetase: cysS (LMD38_25710).
* L-Glutamate => L-Glutamyl-tRNA(Gln). ATP + L-Glutamate + tRNA(Gln) <=> AMP + Diphosphate + L-Glutamyl-tRNA(Gln) (R03651, EC 6.1.1.24). Catalysed by nondiscriminating glutamyl-tRNA synthetase: gltX (LMD38_25720).
* Glutaminyl-tRNA => L-Glutamyl-tRNA(Gln). Glutaminyl-tRNA + L-Glutamate + Orthophosphate + ADP <=> L-Glutamyl-tRNA(Gln) + L-Glutamine + ATP + H2O (R03905, EC 6.3.5.7). Catalysed by aspartyl-tRNA(Asn)/glutamyl-tRNA(Gln) amidotransferase subunit A: gatA; aspartyl-tRNA(Asn)/glutamyl-tRNA(Gln) amidotransferase subunit B: gatB; aspartyl-tRNA(Asn)/glutamyl-tRNA(Gln) amidotransferase subunit C: gatC.
* Glycine => Glycyl-tRNA(Gly). ATP + Glycine + tRNA(Gly) <=> AMP + Diphosphate + Glycyl-tRNA(Gly) (R03654, EC 6.1.1.14). Catalysed by glycyl-tRNA synthetase: glyS (LMD38_02270).
* L-Histidine => L-Histidyl-tRNA(His). ATP + L-Histidine + tRNA(His) <=> AMP + Diphosphate + L-Histidyl-tRNA(His) (R03655, EC 6.1.1.21). Catalysed by histidyl-tRNA synthetase: hisS (LMD38_04990), hisS (LMD38_10385).
* L-Isoleucine => L-Isoleucyl-tRNA(Ile). ATP + L-Isoleucine + tRNA(Ile) <=> AMP + Diphosphate + L-Isoleucyl-tRNA(Ile) (R03656, EC 6.1.1.5). Catalysed by isoleucyl-tRNA synthetase: ileS2 (LMD38_07650), ileS (LMD38_15695).
* L-Leucine => L-Leucyl-tRNA. ATP + L-Leucine + tRNA(Leu) <=> AMP + Diphosphate + L-Leucyl-tRNA (R03657, EC 6.1.1.4). Catalysed by leucyl-tRNA synthetase: leuS (LMD38_03210).
* L-Lysine => L-Lysyl-tRNA. ATP + L-Lysine + tRNA(Lys) <=> AMP + Diphosphate + L-Lysyl-tRNA (R03658, EC 6.1.1.6). Catalysed by lysyl-tRNA synthetase, class I: lysS (LMD38_14125); lysyl-tRNA synthetase, class II: lysS (LMD38_25845).
* L-Methionine => L-Methionyl-tRNA. ATP + L-Methionine + tRNA(Met) <=> AMP + Diphosphate + L-Methionyl-tRNA (R03659, EC 6.1.1.10). Catalysed by methionyl-tRNA synthetase: metG (LMD38_01620), metG (LMD38_26050).
* L-Methionyl-tRNA + 10-Formyltetrahydrofolate <=> Tetrahydrofolate + N-Formylmethionyl-tRNA (R03940, EC 2.1.2.9). Catalysed by methionyl-tRNA formyltransferase: fmt (LMD38_07795).
* L-Phenylalanine => L-Phenylalanyl-tRNA(Phe). ATP + L-Phenylalanine + tRNA(Phe) <=> AMP + Diphosphate + L-Phenylalanyl-tRNA(Phe) (R03660, EC 6.1.1.20). Catalysed by phenylalanyl-tRNA synthetase alpha chain: pheS (LMD38_04115); phenylalanyl-tRNA synthetase beta chain: pheT (LMD38_04120).
* L-Proline => L-Prolyl-tRNA(Pro). ATP + L-Proline + tRNA(Pro) <=> AMP + Diphosphate + L-Prolyl-tRNA(Pro) (R03661, EC 6.1.1.15). Catalysed by prolyl-tRNA synthetase: proS (LMD38_08035), proS (LMD38_23860).
* L-Serine => L-Seryl-tRNA(Ser). ATP + L-Serine + tRNA(Ser) <=> AMP + Diphosphate + L-Seryl-tRNA(Ser) (R03662, EC 6.1.1.11). Catalysed by seryl-tRNA synthetase: serS (LMD38_26190).
* L-Threonine => L-Threonyl-tRNA(Thr). ATP + L-Threonine + tRNA(Thr) <=> AMP + Diphosphate + L-Threonyl-tRNA(Thr) (R03663, EC 6.1.1.3). Catalysed by threonyl-tRNA synthetase: thrS (LMD38_04040), thrS (LMD38_14895).
* L-Tryptophan => L-Tryptophanyl-tRNA(Trp). ATP + L-Tryptophan + tRNA(Trp) <=> AMP + Diphosphate + L-Tryptophanyl-tRNA(Trp) (R03664, EC 6.1.1.2). Catalysed by tryptophanyl-tRNA synthetase: LMD38_10265, trpS (LMD38_20510).
* L-Valine => L-Valyl-tRNA(Val). ATP + L-Valine + tRNA(Val) <=> AMP + Diphosphate + L-Valyl-tRNA(Val) (R03665, EC 6.1.1.9). Catalysed by valyl-tRNA synthetase: valS (LMD38_04720).
* L-Aspartate => L-Aspartyl-tRNA(Asp). tRNA(Asp) + L-Aspartate + ATP <=> L-Aspartyl-tRNA(Asp) + Diphosphate + AMP (R05577, EC 6.1.1.12, 6.1.1.23). Catalysed by aspartyl-tRNA synthetase: aspS (LMD38_04995); nondiscriminating aspartyl-tRNA synthetase: aspS.
* L-Glutamate => L-Glutamyl-tRNA(Glu). tRNA(Glu) + L-Glutamate + ATP <=> L-Glutamyl-tRNA(Glu) + Diphosphate + AMP (R05578, EC 6.1.1.24). Catalysed by nondiscriminating glutamyl-tRNA synthetase: gltX.
* L-Serine => L-Seryl-tRNA(Sec). ATP + L-Serine + tRNA(Sec) <=> AMP + Diphosphate + L-Seryl-tRNA(Sec) (R08218, EC 6.1.1.11). Catalysed by seryl-tRNA synthetase: serS.
* L-Seryl-tRNA(Sec) => L-Selenocysteinyl-tRNA(Sec). L-Seryl-tRNA(Sec) + Selenophosphoric acid <=> L-Selenocysteinyl-tRNA(Sec) + Orthophosphate (R08219, EC 2.9.1.1). Catalysed by L-seryl-tRNA(Ser) seleniumtransferase: LMD38_02630.

[Other genes on the map]
* LMD38_26120: tRNA-Ile [K14227]
* LMD38_02455: tRNA-Phe [K14231]
* LMD38_22350: tRNA-Trp [K14235]
* LMD38_22425: tRNA-Tyr [K14236]

The pathway described above: Aminoacyl-tRNA biosynthesis - Bacillus pacificus
KEGG pathway bpac00970
Class: Genetic Information Processing > Translation
